Chondroitin sulfate biosynthesis in Pteropus vampyrus

Class: Glycan metabolism. Proteins placed by automatic annotation (unreviewed entries).

Member: protein xylosyltransferase (EC 2.4.2.26). Genes: XYLT2 (A0A6P3QDV4), XYLT1 (A0A6P3RT18)
  L-seryl-[protein] + UDP-alpha-D-xylose = 3-O-(beta-D-xylosyl)-L-seryl-[protein] + UDP + H(+) [RHEA:50192]
